Organism: Mariniradius saccharolyticus AK6. Proteins placed by automatic annotation (unreviewed entries).

Sub-pathway: AMP from IMP
Step 1 of 2: adenylosuccinate synthase (EC 6.3.4.4). Genes: purA (C943_02778, M7X0E6)
  IMP + L-aspartate + GTP = N(6)-(1,2-dicarboxyethyl)-AMP + GDP + phosphate + 2 H(+) [RHEA:15753]
Step 2 of 2: adenylosuccinate lyase (EC 4.3.2.2). Genes: C943_02848 (M7Y2H7)
  (2S)-2-[5-amino-1-(5-phospho-beta-D-ribosyl)imidazole-4-carboxamido]succinate = 5-amino-1-(5-phospho-beta-D-ribosyl)imidazole-4-carboxamide + fumarate [RHEA:23920]
  N(6)-(1,2-dicarboxyethyl)-AMP = fumarate + AMP [RHEA:16853]

Pathway: AMP biosynthesis via de novo pathway (purine metabolism) in Mariniradius saccharolyticus AK6.
